A KEGG organism pathway
Organism: Conger conger (European conger) (Eukaryotes > Animals > Fishes > other Teleostei)
The steps and any description are KEGG's general ones. This genome's genes are matched to them by orthology.

Genes:
- ube2r2 (133105675): ubiquitin-conjugating enzyme E2 R2 isoform X1 [K02207; EC 2.3.2.23]
- 133125709: ubiquitin-ribosomal protein eL40 fusion protein [K02927]
- 133128521: ubiquitin-ribosomal protein eL40 fusion protein [K02927]
- 133118705: ubiquitin-ribosomal protein eS31 fusion protein-like [K02977]
- 133122153: ubiquitin-ribosomal protein eS31 fusion protein [K02977]
- 133124300: S-phase kinase-associated protein 1 [K03094]
- skp1 (133132930): (RefSeq) S-phase kinase-associated protein 1 [K03094]
- traf6 (133111040): TNF receptor-associated factor 6 [K03175; EC 2.3.2.27]
- 133127060: cullin-1 [K03347]
- anapc1 (133118017): (RefSeq) anaphase-promoting complex subunit 1 [K03348]
- anapc2 (133142189): (RefSeq) anaphase-promoting complex subunit 2 isoform X1 [K03349]
- cdc27 (133114407): (RefSeq) cell division cycle protein 27 homolog isoform X1 [K03350]
- 133122523: cell division cycle protein 27 homolog [K03350]
- anapc4 (133126520): (RefSeq) anaphase-promoting complex subunit 4 isoform X1 [K03351]
- anapc5 (133140613): (RefSeq) anaphase-promoting complex subunit 5 [K03352]
- cdc16 (133116746): (RefSeq) cell division cycle protein 16 homolog isoform X1 [K03353]
- anapc7 (133141051): (RefSeq) anaphase-promoting complex subunit 7 [K03354]
- cdc23 (133133141): (RefSeq) cell division cycle protein 23 homolog [K03355]
- anapc10 (133135919): (RefSeq) anaphase-promoting complex subunit 10 [K03357]
- anapc11 (133122228): (RefSeq) anaphase-promoting complex subunit 11 [K03358]
- cdc26 (133105586): (RefSeq) anaphase-promoting complex subunit CDC26 [K03359]
- 133124697: F-box and WD repeat domain-containing 11-B isoform X1 [K03362]
- 133134024: F-box and WD repeat domain-containing 11-B-like [K03362]
- cdc20 (133129138): (RefSeq) cell division cycle protein 20 homolog [K03363]
- 133126332: LOW QUALITY PROTEIN: fizzy-related protein homolog [K03364]
- rbx1 (133114742): E3 ubiquitin-protein ligase RBX1 [K03868; EC 2.3.2.32]
- 133121511: E3 ubiquitin-protein ligase RBX1 [K03868; EC 2.3.2.32]
- cul3b (133108534): cullin 3 [K03869]
- 133129121: cullin 3 [K03869]
- cul2 (133127354): cullin 2 [K03870]
- 133110414: von Hippel-Lindau disease tumor supressor [K03871]
- eloca (133125892): elongin-C [K03872]
- elocb (133137410): elongin-C [K03872]
- skp2 (133141885): F-box and leucine-rich repeat protein 1 (S-phase kinase-associated protein 2) [K03875]
- 133140389: mitogen-activated protein kinase kinase kinase 1-like [K04416; EC 2.7.11.25]
- map3k1 (133142300): (RefSeq) mitogen-activated protein kinase kinase kinase 1 isoform X1 [K04416; EC 2.7.11.25]
- 133112099: E3 ubiquitin-protein ligase SIAH1 [K04506; EC 2.3.2.27]
- siah1 (133130832): E3 ubiquitin-protein ligase SIAH1 [K04506; EC 2.3.2.27]
- 133105650: ubiquitin-conjugating enzyme E2 L3 [K04552; EC 2.3.2.23]
- ube2l3b (133140683): ubiquitin-conjugating enzyme E2 L3 [K04552; EC 2.3.2.23]
- ube2j2 (133109332): ubiquitin-conjugating enzyme E2 J2 [K04554; EC 2.3.2.23]
- ube2g2 (133124718): ubiquitin-conjugating enzyme E2 G2 [K04555; EC 2.3.2.23]
- prkn (133118282): parkin [K04556; EC 2.3.2.31]
- ube2kb (133131745): ubiquitin-conjugating enzyme (huntingtin interacting protein 2) [K04649; EC 2.3.2.23]
- 133135778: ubiquitin-conjugating enzyme (huntingtin interacting protein 2) [K04649; EC 2.3.2.23]
- 133122000: E3 ubiquitin-protein ligase SMURF1 isoform X1 [K04678; EC 2.3.2.26]
- socs1a (133114788): suppressor of cytokine signaling 1 [K04694]
- socs1b (133122298): suppressor of cytokine signaling 1 [K04694]
- socs3b (133114512): suppressor of cytokine signaling 3 [K04696]
- 133121672: suppressor of cytokine signaling 3 [K04696]
- pias1b (133111468): E3 SUMO-protein ligase PIAS1 [K04706; EC 2.3.2.-]
- cbl (133107861): E3 ubiquitin-protein ligase CBL [K04707; EC 2.3.2.27]
- 133132691: E3 ubiquitin-protein ligase CBL [K04707; EC 2.3.2.27]
- xiap (133124124): E3 ubiquitin-protein ligase XIAP [K04725; EC 2.3.2.27]
- wwp2 (133111196): NEDD4-like E3 ubiquitin-protein ligase WWP2 [K05630; EC 2.3.2.26]
- 133138561: E3 ubiquitin-protein ligase Itchy-like [K05632; EC 2.3.2.26]
- 133126350: NEDD4-like E3 ubiquitin-protein ligase WWP1 isoform X1 [K05633; EC 2.3.2.26]
- mdm2 (133119187): E3 ubiquitin-protein ligase Mdm2 [K06643; EC 2.3.2.27]
- ube2c (133109960): ubiquitin-conjugating enzyme E2 C [K06688; EC 2.3.2.23]
- ube2d2 (133123775): ubiquitin-conjugating enzyme E2 D2 [K06689; EC 2.3.2.23]
- ube2d4 (133140188): ubiquitin-conjugating enzyme E2 D4 [K06689; EC 2.3.2.23]
- 133105629: Rho-related BTB domain-containing protein 1/2 [K07868]
- rhobtb1 (133121893): Rho-related BTB domain-containing protein 1/2 [K07868]
- 133139869: Rho-related BTB domain-containing protein 1/2 [K07868]
- rhobtb4 (133141105): Rho-related BTB domain-containing protein 1/2 [K07868]
- mid1 (133117043): midline 1 [K08285; EC 2.3.2.27]
- 133124104: midline 1 [K08285; EC 2.3.2.27]
- 133108392: ubiquitin B/C [K08770]
- ubb (133132772): ubiquitin B/C [K08770]
- ubc (133141769): ubiquitin B/C [K08770]
- 133114283: E3 ubiquitin-protein ligase CHIP-like [K09561; EC 2.3.2.27]
- 133131372: DNA damage-binding protein 2 [K10140]
- cop1 (133129741): E3 ubiquitin-protein ligase RFWD2 [K10143; EC 2.3.2.27]
- rchy1 (133140737): RING finger and CHY zinc finger domain-containing protein 1 [K10144; EC 2.3.2.27]
- fbxw8 (133140550): F-box and WD-40 domain protein 8 [K10264]
- si:rp71-68n21.9 (133116267): kelch-like protein 9/13 [K10447]
- 133123694: kelch-like protein 9/13 [K10447]
- 133124200: kelch-like protein 9/13 [K10447]
- 133132628: kelch-like protein 9/13 [K10447]
- keap1b (133121502): kelch-like protein 19 [K10456]
- keap1a (133129451): kelch-like protein 19 [K10456]
- ercc8 (133140178): DNA excision repair protein ERCC-8 [K10570]
- det1 (133131019): de-etiolated-1 [K10571]
- 133123272: ubiquitin-conjugating enzyme E2 A [K10573; EC 2.3.2.23]
- ube2a (133123939): ubiquitin-conjugating enzyme E2 A [K10573; EC 2.3.2.23]
- ube2al (133125197): ubiquitin-conjugating enzyme E2 A [K10573; EC 2.3.2.23]
- 133132260: ubiquitin-conjugating enzyme E2 A [K10573; EC 2.3.2.23]
- ube2b (133133647): ubiquitin-conjugating enzyme E2 A [K10573; EC 2.3.2.23]
- 133107733: ubiquitin-conjugating enzyme E2 G1 [K10575; EC 2.3.2.23]
- ube2g1a (133132349): ubiquitin-conjugating enzyme E2 G1 [K10575; EC 2.3.2.23]
- ube2g1b (133140787): ubiquitin-conjugating enzyme E2 G1 [K10575; EC 2.3.2.23]
- 133119142: ubiquitin-conjugating enzyme E2 H [K10576; EC 2.3.2.23]
- ube2h (133135223): ubiquitin-conjugating enzyme E2 H [K10576; EC 2.3.2.23]
- ube2j1 (133128508): ubiquitin-conjugating enzyme E2 J1 [K10578; EC 2.3.2.23]
- ube2m (133114616): ubiquitin-conjugating enzyme E2 M [K10579; EC 2.3.2.34]
- ube2nb (133118935): ubiquitin-conjugating enzyme E2 N [K10580; EC 2.3.2.23]
- ube2na (133135021): ubiquitin-conjugating enzyme E2 N [K10580; EC 2.3.2.23]
- ube2o (133121813): ubiquitin-conjugating enzyme E2 O [K10581; EC 2.3.2.24]
- 133111325: ubiquitin-conjugating enzyme E2 Q [K10582; EC 2.3.2.23]
- 133130383: ubiquitin-conjugating enzyme E2 Q [K10582; EC 2.3.2.23]
- ube2ql1 (133136234): ubiquitin-conjugating enzyme E2 Q [K10582; EC 2.3.2.23]
- ube2s (133131936): ubiquitin-conjugating enzyme E2 S [K10583; EC 2.3.2.23]
- 133127918: ubiquitin-conjugating enzyme E2 U [K10584; EC 2.3.2.23]
- ube2z (133114931): ubiquitin-conjugating enzyme E2 Z [K10585; EC 2.3.2.23]
- birc6 (133117955): baculoviral IAP repeat-containing protein 6 (apollon) [K10586; EC 2.3.2.23]
- 133116515: ubiquitin-protein ligase E3 A [K10587; EC 2.3.2.26]
- ube3a (133124032): ubiquitin-protein ligase E3 A [K10587; EC 2.3.2.26]
- ube3b (133140132): ubiquitin-protein ligase E3 B [K10588; EC 2.3.2.26]
- ube3c (133126679): ubiquitin-protein ligase E3 C [K10589; EC 2.3.2.26]
- trip12 (133107679): E3 ubiquitin-protein ligase TRIP12 [K10590; EC 2.3.2.26]
- 133128048: E3 ubiquitin-protein ligase TRIP12 [K10590; EC 2.3.2.26]
- huwe1 (133138162): E3 ubiquitin-protein ligase HUWE1 [K10592; EC 2.3.2.26]
- herc2 (133124631): (RefSeq) E3 ubiquitin-protein ligase HERC2 isoform X1 [K10595; EC 2.3.2.26]
- ube4a (133107295): ubiquitin conjugation factor E4 A [K10596; EC 2.3.2.27]
- ube4b (133109852): ubiquitin conjugation factor E4 B [K10597; EC 2.3.2.27]
- ppil2 (133140380): (RefSeq) RING-type E3 ubiquitin-protein ligase PPIL2 [K10598; EC 5.2.1.8]
- prpf19 (133130855): (RefSeq) pre-mRNA-processing factor 19 [K10599; EC 2.3.2.27]
- ubox5 (133141029): U-box domain-containing protein 5 [K10600; EC 2.3.2.27]
- syvn1 (133123827): E3 ubiquitin-protein ligase synoviolin [K10601; EC 2.3.2.27]
- 133123363: E3 ubiquitin-protein ligase NHLRC1 [K10602; EC 2.3.2.27]
- aire (133128869): autoimmune regulator [K10603]
- mgrn1a (133121817): E3 ubiquitin-protein ligase MGRN1 [K10604; EC 2.3.2.27]
- 133121235: uncharacterized protein LOC133121235 [K10605; EC 2.3.2.27]
- fancl (133118515): E3 ubiquitin-protein ligase FANCL [K10606; EC 2.3.2.27]
- trim32 (133142501): tripartite motif-containing protein 32 [K10607; EC 2.3.2.27]
- trim37 (133133816): tripartite motif-containing protein 37 [K10608; EC 2.3.2.27]
- ddb1 (133111484): DNA damage-binding protein 1 [K10610]
- rnf7 (133107227): RING-box protein 2 [K10611]
- herc3 (133130997): E3 ubiquitin-protein ligase HERC3 [K10614; EC 2.3.2.26]
- herc4 (133117988): E3 ubiquitin-protein ligase HERC4 [K10615; EC 2.3.2.26]
- sae1 (133107614): ubiquitin-like 1-activating enzyme E1 A [K10684; EC 6.2.1.45]
- uba2 (133111444): ubiquitin-like 1-activating enzyme E1 B [K10685; EC 6.2.1.45]
- uba3 (133109756): NEDD8-activating enzyme E1 [K10686; EC 6.2.1.64]
- ube2wb (133125891): ubiquitin-conjugating enzyme E2 W [K10688; EC 2.3.2.23, 2.3.2.25]
- ube2wa (133137137): ubiquitin-conjugating enzyme E2 W [K10688; EC 2.3.2.23, 2.3.2.25]
- uba6 (133130623): ubiquitin-activating enzyme E1-like protein 2 [K10699; EC 6.2.1.45]
- anapc13 (133134122): (RefSeq) anaphase-promoting complex subunit 13 [K12456]
- nedd4l (133105574): E3 ubiquitin-protein ligase NEDD4-like [K13305; EC 2.3.2.26]
- birc2 (133134026): baculoviral IAP repeat-containing protein 2/3 [K16060]
- birc7 (133139325): baculoviral IAP repeat-containing protein 7/8 [K16061]
- pias2 (133139857): E3 SUMO-protein ligase PIAS2 [K16063; EC 2.3.2.-]
- 133142151: E3 SUMO-protein ligase PIAS2 [K16063; EC 2.3.2.-]
- pias4a (133127222): E3 SUMO-protein ligase PIAS4 [K16065; EC 2.3.2.27]
- 133132358: ubiquitin-conjugating enzyme E2 E1 isoform X1 [K20217; EC 2.3.2.23]
- 133107567: E3 ubiquitin-protein ligase CBL-B [K22517; EC 2.3.2.27]
- cblb (133133887): E3 ubiquitin-protein ligase CBL-B [K22517; EC 2.3.2.27]
- cblc (133132747): E3 ubiquitin-protein ligase CBL-C [K22518; EC 2.3.2.27]
- anapc15 (133107610): (RefSeq) anaphase-promoting complex subunit 15 isoform X1 [K25228]
- anapc16 (133118099): (RefSeq) anaphase-promoting complex subunit 16 isoform X1 [K25229]

Name of this pathway: Ubiquitin mediated proteolysis - Conger conger (European conger)
KEGG pathway ccog04120
Class: Genetic Information Processing > Folding, sorting and degradation
